UDP-N-acetyl-alpha-D-glucosamine biosynthesis in Mycolicibacterium confluentis

Class: Nucleotide-sugar biosynthesis. Proteins placed by automatic annotation (unreviewed entries).

Sub-pathway: UDP-N-acetyl-alpha-D-glucosamine from N-acetyl-alpha-D-glucosamine 1-phosphate
Step 1 of 1: UDP-N-acetylglucosamine diphosphorylase (EC 2.7.7.23); glucosamine-1-phosphate N-acetyltransferase (EC 2.3.1.157). Genes: glmU (MCNF_06210, A0A7I7XRW4)
  N-acetyl-alpha-D-glucosamine 1-phosphate + UTP + H(+) = UDP-N-acetyl-alpha-D-glucosamine + diphosphate [RHEA:13509]
  alpha-D-glucosamine 1-phosphate + acetyl-CoA = N-acetyl-alpha-D-glucosamine 1-phosphate + CoA + H(+) [RHEA:13725]
